LHB
Organism: Equus caballus
Protein name: Lutropin/choriogonadotropin subunit beta

Receptors in cell-cell communication lists:
- LHCGR: listed by ConnectomeDB2025; inferred from the human pair; PMID 12727981, 1922095, 3470775